Glycerophospholipid metabolism - Tumebacillus algifaecis
KEGG pathway tab00564
Organism: Tumebacillus algifaecis (Prokaryotes > Bacteria > Bacilli > Tumebacillus)
Projected from a reference pathway through KEGG orthologs, so not all of it need apply to this organism.
Class: Metabolism > Lipid metabolism

## Phosphatidylethanolamine (PE) biosynthesis, PA => PS => PE (module M00093, complete in this genome)
Step 1: Phosphatidate => CDP-diacylglycerol. CTP + Phosphatidate <=> Diphosphate + CDP-diacylglycerol (R01799, EC 2.7.7.41). Catalysed by phosphatidate cytidylyltransferase: CIG75_11870.
Step 2: CDP-diacylglycerol => Phosphatidylserine. CDP-diacylglycerol + L-Serine <=> CMP + Phosphatidylserine (R01800, EC 2.7.8.8). Catalysed by CDP-diacylglycerol---serine O-phosphatidyltransferase: pssA (CIG75_19865).
Step 3: Phosphatidylserine => Phosphatidylethanolamine. Phosphatidylserine <=> Phosphatidylethanolamine + CO2 (R02055, EC 4.1.1.65). Catalysed by phosphatidylserine decarboxylase: psd (CIG75_11465).

## Further reactions
- 1,2-Diacyl-sn-glycerol => Phosphatidate. ATP + 1,2-Diacyl-sn-glycerol <=> ADP + Phosphatidate (R02240, EC 2.7.1.107). Catalysed by diacylglycerol kinase (ATP): CIG75_14720; diacylglycerol kinase (ATP): CIG75_03840.
- sn-Glycero-3-phosphocholine => sn-Glycerol 3-phosphate + Choline. sn-Glycero-3-phosphocholine + H2O <=> Choline + sn-Glycerol 3-phosphate (R01030, EC 3.1.4.46). Catalysed by glycerophosphoryl diester phosphodiesterase: CIG75_15840, CIG75_11850, CIG75_15185.
- sn-Glycerol 3-phosphate <=> Glycerone phosphate. sn-Glycerol 3-phosphate + NAD+ <=> Glycerone phosphate + NADH + H+ (R00842, EC 1.1.1.94). Catalysed by glycerol-3-phosphate dehydrogenase (NAD(P)+): CIG75_09410.
- 1-Acyl-sn-glycerol 3-phosphate => Phosphatidate. Phosphatidate + CoA <=> 1-Acyl-sn-glycerol 3-phosphate + Acyl-CoA (R02241, EC 2.3.1.51). Catalysed by 1-acyl-sn-glycerol-3-phosphate acyltransferase: CIG75_09350.
- sn-Glycerol 1-phosphate => Heptaprenylglyceryl phosphate. sn-Glycerol 1-phosphate + all-trans-Heptaprenyl diphosphate <=> Heptaprenylglyceryl phosphate + Diphosphate (R12699, EC 2.5.1.-). Catalysed by heptaprenylglyceryl phosphate synthase: CIG75_03650.
- Heptaprenylglycerol => Diacetylheptaprenylglycerol. Heptaprenylglycerol + 2 Acetyl-CoA <=> Diacetylheptaprenylglycerol + 2 CoA (R12701, EC 2.3.1.-). Catalysed by heptaprenylglycerol acetyltransferase: CIG75_17340.
- sn-Glycerol 3-phosphate <=> Glycerone phosphate. sn-Glycerol 3-phosphate + NADP+ <=> Glycerone phosphate + NADPH + H+ (R00844, EC 1.1.1.94). Catalysed by glycerol-3-phosphate dehydrogenase (NAD(P)+): CIG75_09410.
- sn-Glycerol 3-phosphate <=> Glycerone phosphate. sn-Glycerol 3-phosphate + FAD <=> Glycerone phosphate + FADH2 (R00848, EC 1.1.5.3). Catalysed by glycerol-3-phosphate dehydrogenase: CIG75_17690.
- sn-Glycerol 3-phosphate => 1-Acyl-sn-glycerol 3-phosphate. Acyl phosphate + sn-Glycerol 3-phosphate <=> 1-Acyl-sn-glycerol 3-phosphate + Orthophosphate (R12241, EC 2.3.1.275). Catalysed by acyl phosphate:glycerol-3-phosphate acyltransferase: plsY (CIG75_15835), plsY (CIG75_09405), plsY (CIG75_15565).
- sn-Glycero-3-phosphoethanolamine => Ethanolamine + sn-Glycerol 3-phosphate. sn-Glycero-3-phosphoethanolamine + H2O <=> Ethanolamine + sn-Glycerol 3-phosphate (R01470, EC 3.1.4.46). Catalysed by glycerophosphoryl diester phosphodiesterase: CIG75_15840, CIG75_11850, CIG75_15185.
- CDP-diacylglycerol => Phosphatidylglycerophosphate. CDP-diacylglycerol + sn-Glycerol 3-phosphate <=> CMP + Phosphatidylglycerophosphate (R01801, EC 2.7.8.5). Catalysed by CDP-diacylglycerol---glycerol-3-phosphate 3-phosphatidyltransferase: pgsA (CIG75_11595).
- CDP-diacylglycerol + Phosphatidylglycerol => Cardiolipin. Phosphatidylglycerol + CDP-diacylglycerol <=> Cardiolipin + CMP (R02030, EC 2.7.8.41). Catalysed by cardiolipin synthase (CMP-forming): pgsA (CIG75_02060).
- Phosphatidylglycerol => Cardiolipin. 2 Phosphatidylglycerol <=> Cardiolipin + Glycerol (R07390, EC 2.7.8.-). Catalysed by cardiolipin synthase A/B: cls (CIG75_03055), cls (CIG75_16665).

## Other genes on the map
- CIG75_12630: hypothetical protein [K01048; EC 3.1.1.5]

## Modules complete in this genome
- Phosphatidylethanolamine (PE) biosynthesis, PA => PS => PE (M00093)
